A KEGG organism pathway
Organism: Oceanisphaera profunda (Prokaryotes > Bacteria > other Gammaproteobacteria > Oceanisphaera)
Genes are placed on KEGG's reference pathway by orthology. The organism may not use every step.

Genes:
- CBP31_10180: ribonuclease III [K03685; EC 3.1.26.3]
- CBP31_10955: oligoribonuclease [K13288; EC 3.1.-.-]
- CBP31_14765: serine protein kinase RIO [K07178; EC 2.7.11.1]

Name of this pathway: Ribosome biogenesis in eukaryotes - Oceanisphaera profunda
KEGG pathway opf03008
Class: Genetic Information Processing > Translation

Ribosomes are the cellular factories responsible for making proteins. In eukaryotes, ribosome biogenesis involves the production and correct assembly of four rRNAs and about 80 ribosomal proteins. It requires hundreds of factors not present in the mature particle. In the absence of these proteins, ribosome biogenesis is stalled and cell growth is terminated even under optimal growth conditions. The primary pre-rRNA transcript is assembled into the 90S pre-ribosome, which contains both 40S and 60S assembly factors. Within this complex, the pre-rRNA is cleaved. pre-60S ribosomes are subjected to several sequential processing steps in the nucleoplasm involving numerous assembly intermediates before it is exported to the cytoplasm and matured into the 60S ribosomal subunit. The pre-40S ribosome is matured to the small ribosomal subunit in the cytoplasm by cleavage.
